A KEGG organism pathway
Organism: Limnobacter thiooxidans (Prokaryotes > Bacteria > Betaproteobacteria > Limnobacter)
Derived from the reference map by orthology, which does not show that the pathway is active here.

Genes
- RGQ30_10260: hypothetical protein [K02408]
- fliF (RGQ30_10250): flagellar basal-body MS-ring/collar protein FliF [K02409]
- fliG (RGQ30_10240): flagellar motor switch protein FliG [K02410]
- fliI (RGQ30_10220): flagellar protein export ATPase FliI [K02412; EC 7.4.2.8]
- RGQ30_10210: hypothetical protein [K02413]
- RGQ30_10190: hypothetical protein [K02415]
- fliM (RGQ30_10180): flagellar motor switch protein FliM [K02416]
- RGQ30_10170: hypothetical protein [K02417]
- RGQ30_10160: hypothetical protein [K02418]
- fliP (RGQ30_10150): flagellar type III secretion system pore protein FliP [K02419]
- fliQ_1 (RGQ30_10140): flagellar biosynthesis protein FliQ [K02420]
- fliR (RGQ30_10130): flagellar biosynthetic protein FliR [K02421]
- flhA (RGQ30_10500): flagellar biosynthesis protein FlhA [K02400]
- flhB (RGQ30_10490): flagellar biosynthesis protein FlhB [K02401]
- RGQ30_10590: hypothetical protein [K02386]
- flgB (RGQ30_10600): flagellar basal body rod protein FlgB [K02387]
- flgC (RGQ30_10610): flagellar basal body rod protein FlgC [K02388]
- flgD (RGQ30_10620): flagellar hook assembly protein FlgD [K02389]
- flgE (RGQ30_10630): flagellar hook protein FlgE [K02390]
- flgF (RGQ30_10640): flagellar basal-body rod protein FlgF [K02391]
- flgG (RGQ30_10650): flagellar basal-body rod protein FlgG [K02392]
- RGQ30_10660: flagellar basal body L-ring protein FlgH [K02393]
- RGQ30_10670: flagellar basal body P-ring protein FlgI [K02394]
- flgK (RGQ30_10690): flagellar hook-associated protein FlgK [K02396]
- flgL (RGQ30_10700): flagellar hook-associated protein FlgL [K02397]
- RGQ30_09670: flagellin domain-containing protein [K02406]
- RGQ30_10350: flagellin domain-containing protein [K02406]
- RGQ30_10360: flagellin [K02406]
- RGQ30_10370: flagellin FliC [K02406]
- RGQ30_10380: flagellin domain-containing protein [K02406]
- fliD (RGQ30_10330): flagellar filament capping protein FliD [K02407]
- fliS (RGQ30_10320): flagellar export chaperone FliS [K02422]
- RGQ30_10310: flagellar protein FliT [K02423]
- motA (RGQ30_10410): flagellar motor stator protein MotA [K02556]
- motB (RGQ30_10420): flagellar motor protein MotB [K02557]
- RGQ30_05940: hypothetical protein [K02398]
- RGQ30_10580: hypothetical protein [K02398]
- RGQ30_10570: hypothetical protein [K02399]
- rpoD (RGQ30_05870): RNA polymerase sigma factor RpoD [K03086]
- RGQ30_31160: hypothetical protein [K03086]
- RGQ30_10390: hypothetical protein [K02403]
- flhD (RGQ30_14780): flagellar transcriptional regulator FlhD [K02403]
- flhC_1 (RGQ30_10400): flagellar transcriptional regulator FlhC [K02402]
- flhC_2 (RGQ30_14770): flagellar transcriptional regulator FlhC [K02402]
- RGQ30_03300: RNA polymerase factor sigma-54 [K03092]
- RGQ30_10530: RNA polymerase sigma factor FliA [K02405]

The pathway described above: Flagellar assembly - Limnobacter thiooxidans
KEGG pathway lto02040
Class: Cellular Processes > Cell motility
